Tyrosine metabolism in Enterobacter dykesii
Subsystem of 2797506.3 (emmamglass/ProbioticsAndWomensHealth), a genome-scale metabolic model of Enterobacter dykesii. It holds 23 reactions and 27 genes.
The model file names no subsystems; reactions are grouped by the subsystem or pathway that their identifiers have in BiGG, VMH, KEGG or MetaCyc, so a group may be only a fragment of its pathway.
Identifiers like enx:NI40_002885 are KEGG genes, often of other species, which seem to stand in for this genome's matching genes.

1. rxn02883 (rxn02883_c), EC 4.2.1.-
   2-Oxohept-3-enedioate + H2O <-> 2,4-Dihydroxyhept-2-enedioate  (cytosol)
   Genes: enx:NI40_002885 or bpt:Bpet2634

2. 2,4-dihydroxyhept-2-enedioate hydro-lyase (rxn04706_c), EC 4.2.1.-
   2-Hydroxyhepta-2,4-dienedioate + H2O <-> 2,4-Dihydroxyhept-2-enedioate  (cytosol)
   Genes: enx:NI40_002885 or bpt:Bpet2634

3. rxn01203 (rxn01203_c), EC 4.1.2.-
   Pyruvate + 4-Oxobutanoate <-> 2,4-Dihydroxyhept-2-enedioate  (cytosol)
   Genes: eau:DI57_15605

4. Adrenaline Oxidase (rxn21212_c), EC 1.4.3.4
   L-Adrenaline + H2O + O2 -> H2O2 + Methanamine + 3,4-Dihydroxymandelaldehyde  (cytosol)
   Genes: gak:X907_2014

5. 3,4-Dihydroxyphenylglycolaldehyde Reductase (rxn38318_c), EC 1.1.1.1
   3,4-Dihydroxymandelaldehyde + NADH + H+ <-> 3,4-Dihydroxyphenylethyleneglycol + NAD  (cytosol)
   Genes: eau:DI57_07310 or enx:NI40_021845 or gfe:Gferi_05060 or enx:NI40_010865 or trb:HB776_05105 or enx:NI40_012850 or hya:HY04AAS1_1631 or reh:H16_B1699 or reh:H16_B0517 or acac:EYQ97_13520

6. Normetanephrine Oxidase (rxn21214_c), EC 1.4.3.4
   L-Normetanephrine + H2O + O2 -> 3-Methoxy-4-hydroxyphenylglycolaldehyde + NH3 + H2O2  (cytosol)
   Genes: gak:X907_2014

7. Metanephrine Oxidase (rxn21216_c), EC 1.4.3.4
   L-Metanephrine + H2O + O2 -> H2O2 + Methanamine + 3-Methoxy-4-hydroxyphenylglycolaldehyde  (cytosol)
   Genes: gak:X907_2014

8. 3-Methoxytyramine:Oxygen Oxidoreductase (Deaminating) (Copper-Containing) (rxn03342_c), EC 1.4.3.4
   3-Methoxytyramine + H2O + O2 -> 3-Methoxy-4-hydroxyphenylacetaldehyde + NH3 + H2O2  (cytosol)
   Genes: gak:X907_2014

9. Noradrenaline Oxidase (rxn21211_c), EC 1.4.3.4
   Arterenol + H2O + O2 -> NH3 + H2O2 + 3,4-Dihydroxymandelaldehyde  (cytosol)
   Genes: gak:X907_2014

10. 3-Fumarylpyruvate Fumarylhydrolase (rxn00801_c), EC 3.7.1.-, 3.7.1.20, 3.7.1.5
   3-Fumarylpyruvate + H2O -> Pyruvate + H+ + Fumarate  (cytosol)
   Genes: gao:A2G06_03065 or pge:LG71_10045 or pcaf:DSC91_007206

11. 3,4-Dihydroxy-L-Phenylalanine:Oxygen 4,5-Oxidoreductase (Recyclizing) (rxn01494_c), EC 1.13.11.-, 1.13.11.29
   L-Dopa + O2 -> 4-(L-Alanin-3-yl)-2-hydroxy-cis,cis-muconate 6-semialdehyde + H+  (cytosol)
   Genes: mtv:RVBD_0781 or eau:DI57_00275

12. L Tyrosine Carboxy Lyase Tyramine Forming (rxn31401_c), EC 4.1.1.25, 4.1.1.28
   H+ + L-Tyrosine -> CO2 + Tyramine  (cytosol)
   Genes: mag:amb2852

13. Tyramine:oxygen oxidoreductase(deaminating)(flavin-containing) (rxn01715_c), EC 1.4.3.21, 1.4.3.4, 1.4.3.6
   Tyramine + H2O + O2 -> 4-Hydroxyphenylacetaldehyde + NH3 + H2O2  (cytosol)
   Genes: gak:X907_2014 or eau:DI57_08545

14. 3,4-Dihydroxy-L-Phenylalanine Carboxy-Lyase (rxn01499_c), EC 4.1.1.25, 4.1.1.28
   H+ + L-Dopa -> Dopamine + CO2  (cytosol)
   Genes: mag:amb2852

15. 4-(2-Aminoethyl)-1,2-benzenediol:oxygen (rxn27000_c), EC 1.4.3.21, 1.4.3.4, 1.4.3.6
   Dopamine + H2O + O2 -> Protocatechuatealdehyde + NH3 + H2O2  (cytosol)
   Genes: gak:X907_2014 or eau:DI57_08545

16. rxn02885 (rxn02885_c), EC 5.3.2.M1, 5.3.3.-
   2-Oxohept-3-enedioate <-> 2-Hydroxyhepta-2,4-dienedioate  (cytosol)
   Genes: eau:DI57_15580

17. 3-Hydroxyphenylacetate,NADH:oxygen oxidoreductase (3-hydroxylating) (rxn02363_c), EC 1.14.13.3, 1.14.14.9
   3-Hydroxyphenylacetate + NADH + O2 + H+ -> Homoprotocatechuate + H2O + NAD  (cytosol)
   Genes: enx:NI40_002860 or ecls:LI67_003955

18. 3,4-Dihydroxyphenylacetate:oxygen 2,3-oxidoreductase (decyclizing) (rxn02366_c), EC 1.13.11.15
   O2 + Homoprotocatechuate -> 5-Carboxymethyl-2-hydroxymuconic semialdehyde + H+  (cytosol)
   Genes: enl:A3UG_03030

19. 5-carboxymethyl-2-hydroxymuconic-semialdehyde:NAD+ oxidoreductase (rxn03055_c), EC 1.1.1.312, 1.2.1.45, 1.2.1.60
   5-Carboxymethyl-2-hydroxymuconic semialdehyde + H2O + NAD <-> NADH + 2 H+ + 5-Carboxymethyl-2-hydroxymuconate  (cytosol)
   Genes: eau:DI57_15585

20. 5-Carboxymethyl-2-Hydroxymuconate Delta2,Delta4-2-Oxo,Delta3-Isomerase (rxn03040_c), EC 5.3.3.10
   5-Carboxymethyl-2-hydroxymuconate <-> 5-Carboxy-2-oxohept-3-enedioate  (cytosol)
   Genes: esh:C1N69_02885

21. 5-Oxopent-3-ene-1,2,5-tricarboxylate carboxy-lyase (rxn03041_c), EC 4.1.1.68
   H+ + 5-Carboxy-2-oxohept-3-enedioate -> CO2 + 2-Hydroxyhepta-2,4-dienedioate  (cytosol)
   Genes: eau:DI57_15580

22. 4-Hydroxyphenylpyruvate:oxygen oxidoreductase (decarboxylating) (rxn00033_c), EC 1.2.3.13
   2 p-hydroxyphenylpyruvate + O2 -> 2 4-Hydroxyphenylacetate + 2 CO2  (cytosol)

23. 4-hydroxyphenylacetate,NADH:oxygen oxidoreductase (3-hydroxylating) (rxn01945_c), EC 1.14.13.3, 1.14.14.9
   4-Hydroxyphenylacetate + NADH + O2 + H+ -> Homoprotocatechuate + H2O + NAD  (cytosol)
   Genes: enx:NI40_002860 or ecls:LI67_003955